EMBL GEMs Methylobacterium phyllostachyos BL47: Folate Metabolism
Organism: Methylobacterium phyllostachyos BL47
11 reactions and 9 genes.
The model file names no subsystems; reactions are grouped by the subsystem or pathway that their identifiers have in BiGG, VMH, KEGG or MetaCyc, so a group may be only a fragment of its pathway.

reaction | equation | compartment | EC | gene rule | PMID
Folate reductase | NADPH + Folate → 7,8-Dihydrofolate + NADP+ | cytosol | 1.5.1.3 | WP_091718228.1 | -
Glycolaldehyde dehydrogenase | Glycolaldehyde + H2O + NAD+ → Glycolate + 2 H+ + NADH | cytosol | 1.2.1.21 | WP_091717972.1 | -
2-amino-4-hydroxy-6-hydroxymethyldihydropteridine diphosphokinase | ATP + 2 Amino 4 hydroxy 6 hydroxymethyl 7 8 dihydropteridine → AMP + H+ + 2 Amino 4 hydroxy 6 hydroxymethyl 7 8 dihydropteridine diphosphate | cytosol | - | WP_091713523.1 | -
Dihydropteroate synthase | 4-Aminobenzoate + 2 Amino 4 hydroxy 6 hydroxymethyl 7 8 dihydropteridine diphosphate → Dihydropteroate + Diphosphate | cytosol | 2.5.1.15 | WP_091713523.1 or WP_091713898.1 | -
5,10-methylenetetrahydrofolate reductase (NADH) | 2 H+ + 5,10-Methylenetetrahydrofolate + NADH → 5-Methyltetrahydrofolate + NAD+ | cytosol | 1.5.1.20 | WP_029359478.1 | -
5,10-methylenetetrahydrofolate reductase (NADH) | H+ + 5,10-Methylenetetrahydrofolate + NADH → 5-Methyltetrahydrofolate + NAD+ | cytosol | 1.5.1.20 | WP_029359478.1 | -
5 formethyltetrahydrofolate cyclo ligase | 5-Formyltetrahydrofolate + ATP → ADP + 5,10-Methenyltetrahydrofolate + Phosphate | cytosol | 6.3.3.2 | WP_091712751.1 | -
Methenyltetrahydrofolate cyclohydrolase | H2O + 5,10-Methenyltetrahydrofolate ⇌ 10-Formyltetrahydrofolate + H+ | cytosol | 3.5.4.9 | WP_091716412.1 or WP_091718694.1 | -
Tetrahydrofolate aminomethyltransferase | H2O + 5,10-Methenyltetrahydrofolate → 5-Formyltetrahydrofolate + H+ | cytosol | 2.1.2.10 | WP_091720077.1 | -
5-Formyltetrahydrofolate | 5-Formyltetrahydrofolate + L-Glutamate + H+ → 5,6,7,8-Tetrahydrofolate + N-Formyl-L-glutamate | cytosol | 2.1.2.5 | - | -
Formate-tetrahydrofolate ligase | ATP + Formate + 5,6,7,8-Tetrahydrofolate → 10-Formyltetrahydrofolate + ADP + Phosphate | cytosol | 6.3.4.3 | WP_091716412.1 | -